Cellular respiration > oxidative phosphorylation > NADH dehydrogenase complex > module Q (electron output)
Lactuca sativa, MapMan bin assignment (PLAZA 5.0)

Identifier: 2.4.1.2
Parent bin: Cellular respiration > oxidative phosphorylation > NADH dehydrogenase complex
Child terms with annotated genes: Cellular respiration > oxidative phosphorylation > NADH dehydrogenase complex > module Q (electron output) > component NQO5 (1); Cellular respiration > oxidative phosphorylation > NADH dehydrogenase complex > module Q (electron output) > component NQO6/PSST (1); Cellular respiration > oxidative phosphorylation > NADH dehydrogenase complex > module Q (electron output) > component NQO9/TYKY (3)

Cellular respiration > oxidative phosphorylation > NADH dehydrogenase complex > module Q (electron output) > component NQO5 (1):
- Lsat_1_v5_gn_1_23980

Cellular respiration > oxidative phosphorylation > NADH dehydrogenase complex > module Q (electron output) > component NQO6/PSST (1):
Lsat_1_v5_gn_5_48820

Cellular respiration > oxidative phosphorylation > NADH dehydrogenase complex > module Q (electron output) > component NQO9/TYKY (3):
Lsat_1_v5_gn_5_118541, Lsat_1_v5_gn_7_89240, Lsat_1_v5_gn_9_108541
